Organism: Homo sapiens
Evidence: text mining, prediction, high-throughput screens or automatic expansion of pathway diagrams; not curated as such by hand

Text-mined or predicted regulation:
INS (Insulin) acts on [this gene product] [REACH, Sparser; PMID 31264358, 34387373]
CDK1 (Cyclin-dependent kinase 1) acts on [this gene product] [NetworKIN; PMID 17570479]
GSK3B (Glycogen synthase kinase-3 beta) acts on [this gene product] [NetworKIN; PMID 17570479]
MAPK14 (Mitogen-activated protein kinase 14) acts on [this gene product] [NetworKIN; PMID 17570479]
PRKACB (cAMP-dependent protein kinase catalytic subunit beta) acts on [this gene product] [NetworKIN; PMID 17570479]
PRKDC (DNA-dependent protein kinase catalytic subunit) acts on [this gene product] [NetworKIN; PMID 17570479]
AR (Androgen receptor) regulates transcription of [this gene product] [HTRIdb, ReMap, DoRothEA confidence D; PMID 20610535]
Transcription factors without a cited paper, each regulates transcription of [this gene product]: ARID3A, ATF3, FOXA2, FOXP1, GATA2, GRHL2, HMBOX1, HNF4G, MEIS2, MYBL2, NR2F2, NR2F6, ONECUT1, PKNOX1, PROX1, SMAD3, SOX6, XBP1, ZEB2, ZNF24, ZNF750 [ReMap, DoRothEA confidence D]; CEBPA, ESR1, FOS, GATA3, TFAP2C [PAZAR, DoRothEA confidence D]; CTCF [ENCODE-distal, PAZAR, DoRothEA confidence D]; FOXA1, HNF4A [PAZAR, ReMap, DoRothEA confidence B]; HNF1B [HOCOMOCO, JASPAR, ReMap, DoRothEA confidence C]; RAD21 [ENCODE-distal]
Phosphorylation at Ser1090 by PRKACB [KEA; PMID 17570479]
Phosphorylation at Ser1156 by CDK1 [KEA; PMID 17570479]
Phosphorylation at Ser1165 by CDK1 [KEA; PMID 17570479]; GSK3B [KEA; PMID 17570479]; MAPK14 [KEA; PMID 17570479]
Phosphorylation at Ser1166 by PRKCI [PhosphoNetworks]
Phosphorylation at Ser1184 by PRKACB [KEA; PMID 17570479]

Target: AFDN
Identifier: P55196
Protein name: Afadin